Gut microbiome atlas model msp_0918: Phenylalanine metabolism
Organism: unclassified Prevotella (metagenomic species pangenome msp_0918)
3 reactions.
The model file names no subsystems; reactions are grouped by the subsystem or pathway that their identifiers have in BiGG, VMH, KEGG or MetaCyc, so a group may be only a fragment of its pathway.

reaction | equation | compartment | EC | gene rule | PMID
acetaldehyde:NAD+ oxidoreductase (CoA-acetylating) | NAD + CoA + Acetaldehyde -> NADH + Acetyl-CoA + H+ | cytosol | 1.2.1.10 | - | -
L-Phenylalanine:2-oxoglutarate aminotransferase | 2-Oxoglutarate + L-Phenylalanine <-> L-Glutamate + Phenylpyruvate | cytosol | 2.6.1.1, 2.6.1.1, 2.6.1.9, 2.6.1.5, 2.6.1.57, 2.6.1.58, 2.6.1.9 | - | -
S-Adenosyl-L-methionine:caffeoyl-CoA 3-O-methyltransferase | S-Adenosyl-L-methionine + Caffeoyl-CoA -> S-Adenosyl-homocysteine + H+ + Feruloyl-CoA | cytosol | 2.1.1.104 | - | -